Protein biosynthesis > ribosome biogenesis > large ribosomal subunit (LSU) > LSU proteome > component RPP0
Aegilops tauschii, MapMan bin assignment (PLAZA 5.0)

Identifier: 17.1.2.1.45
Parent bin: Protein biosynthesis > ribosome biogenesis > large ribosomal subunit (LSU) > LSU proteome

Genes assigned to this bin (2):
- AET4Gv20228700
- AET7Gv20772000
